One subsystem of AGORA2 Proteus vulgaris 08MAS1600, a genome-scale metabolic model of Proteus vulgaris 08MAS1600, version 2.01: 3 reactions and 5 genes.
Reactions are grouped by the subsystem they have in other AGORA2 strains.

1. prephenate dehydrogenase, EC 1.3.1.12
   NAD+ + Prephenate → 3-(4-hydroxyphenyl)pyruvate + CO2 + NADH  (cytoplasm)
   Genes: Proteus_vulgaris_08MAS1600__.RAST.CDS.1628
   MetaNetX MNXR4402

2. Tyrosine Transaminase, EC 2.6.1.1, 2.6.1.5, 2.6.1.57, 2.6.1.9
   2-Oxoglutarate + L-tyrosine ⇌ 3-(4-hydroxyphenyl)pyruvate + L-glutamate  (cytoplasm)
   Genes: Proteus_vulgaris_08MAS1600__.RAST.CDS.3087 or Proteus_vulgaris_08MAS1600__.RAST.CDS.1319 or Proteus_vulgaris_08MAS1600__.RAST.CDS.3311 or (Proteus_vulgaris_08MAS1600__.RAST.CDS.1390 and unknown gene)
   KEGG R00734; MetaNetX MNXR105000

3. PrephenateNADP+ oxidoreductase(decarboxylating), EC 1.3.1.13
   NADP+ + Prephenate → 3-(4-hydroxyphenyl)pyruvate + CO2 + NADPH  (cytoplasm)
   Genes: Proteus_vulgaris_08MAS1600__.RAST.CDS.1628
   MetaNetX MNXR4403

Subsystem: Tyrosine metabolism